# Araha.17880s0001 targets

Organism: Arabidopsis halleri
Source: PlantRegMap
Method: promoter motif matches that lie in conserved elements or pass the FunTFBS conservation filter

Targets with a functional binding site (FunTFBS) (158):
Araha.11737s0006, Araha.19350s0009, Araha.1614s0005, Araha.36709s0002, Araha.21076s0006, Araha.10643s0008, Araha.11825s0006, Araha.12605s0005, Araha.8671s0005, Araha.22087s0003, Araha.26713s0002, Araha.11630s0022, Araha.8830s0009, Araha.13692s0007, Araha.1523s0006, Araha.12821s0001, Araha.0490s0008, Araha.33222s0002, Araha.19188s0003, Araha.23688s0002, Araha.14376s0005, Araha.1407s0006, Araha.5144s0005, Araha.19829s0003, Araha.13920s0012,
Araha.5904s0005, Araha.7283s0006, Araha.12397s0013, Araha.3205s0003, Araha.9836s0002, Araha.3539s0021, Araha.3172s0002, Araha.1578s0027, Araha.7683s0008, Araha.5102s0006, Araha.7024s0003, Araha.14384s0001, Araha.5259s0004, Araha.15242s0001, Araha.15555s0002, Araha.23785s0001, Araha.34438s0004, Araha.13055s0005, Araha.49879s0003, Araha.26713s0001, Araha.2521s0002, Araha.4433s0005, Araha.49082s0001, Araha.32924s0004, Araha.1578s0033,
Araha.10709s0002, Araha.9462s0010, Araha.31737s0004, Araha.6074s0004, Araha.13135s0002, Araha.20565s0002, Araha.9836s0001, Araha.2474s0025, Araha.1474s0006, Araha.7743s0003, Araha.7389s0013, Araha.4543s0002, Araha.10643s0009, Araha.3691s0004, Araha.2901s0005, Araha.7683s0007, Araha.1578s0028, Araha.21147s0009, Araha.4056s0002, Araha.7743s0004, Araha.2152s0035, Araha.0602s0007, Araha.7283s0015, Araha.5052s0025, Araha.15288s0003,
Araha.5259s0003, Araha.1435s0007, Araha.3916s0007, Araha.22085s0005, Araha.3287s0018, Araha.49879s0002, Araha.25545s0004, Araha.7513s0007, Araha.32009s0001, Araha.2258s0008, Araha.3403s0029, Araha.7998s0001, Araha.1612s0018, Araha.6074s0003, Araha.8148s0009, Araha.23420s0002, Araha.2556s0002, Araha.1713s0002, Araha.7513s0008, Araha.2310s0019, Araha.4221s0001, Araha.5259s0006, Araha.13692s0008, Araha.3916s0006, Araha.4820s0016,
Araha.7389s0014, Araha.35397s0005, Araha.10976s0014, Araha.31673s0003, Araha.1578s0034, Araha.5299s0004, Araha.3539s0020, Araha.21335s0008, Araha.9061s0002, Araha.18708s0001, Araha.32978s0004, Araha.4881s0005, Araha.6343s0002, Araha.0650s0005, Araha.19321s0007, Araha.0769s0002, Araha.17083s0010, Araha.4881s0003, Araha.7406s0007, Araha.10709s0004, Araha.1433s0012, Araha.30022s0005, Araha.36627s0004, Araha.23420s0003, Araha.10868s0003,
Araha.17932s0001, Araha.5636s0004, Araha.1057s0004, Araha.6605s0006, Araha.6997s0008, Araha.10723s0008, Araha.1298s0009, Araha.4168s0004, Araha.6542s0010, Araha.5551s0004, Araha.9089s0002, Araha.33986s0005, Araha.1713s0001, Araha.10862s0005, Araha.68467s0004, Araha.11630s0003, Araha.3365s0017, Araha.4051s0001, Araha.27592s0005, Araha.5052s0024, Araha.27235s0003, Araha.23368s0022, Araha.0765s0008, Araha.9274s0008, Araha.8819s0006,
Araha.4414s0018, Araha.41031s0001, Araha.6840s0001, Araha.27235s0004, Araha.2084s0005, Araha.2597s0015, Araha.9917s0006, Araha.0709s0007

Targets with a motif in a conserved element (144):
Araha.0049s0017, Araha.0091s0014, Araha.0152s0003, Araha.0310s0006, Araha.0367s0001, Araha.0367s0005, Araha.0386s0004, Araha.0550s0036, Araha.0550s0041, Araha.0661s0002, Araha.0740s0006, Araha.0764s0001, Araha.0858s0006, Araha.10283s0002, Araha.1071s0002, Araha.1084s0012, Araha.1085s0004, Araha.10862s0009, Araha.10959s0001, Araha.10973s0005, Araha.12053s0001, Araha.12075s0003, Araha.12231s0010, Araha.12285s0001, Araha.1252s0013,
Araha.12732s0002, Araha.12776s0014, Araha.12795s0008, Araha.12798s0016, Araha.12798s0017, Araha.12821s0004, Araha.12857s0004, Araha.12857s0005, Araha.13048s0001, Araha.13106s0002, Araha.13360s0010, Araha.13428s0006, Araha.13516s0007, Araha.13516s0008, Araha.13692s0006, Araha.1403s0011, Araha.1403s0012, Araha.14319s0002, Araha.14574s0004, Araha.1503s0006, Araha.15314s0002, Araha.15447s0012, Araha.15691s0003, Araha.15719s0002, Araha.15719s0003,
Araha.15796s0002, Araha.15933s0001, Araha.1612s0001, Araha.16225s0003, Araha.1658s0004, Araha.1658s0005, Araha.16804s0003, Araha.17454s0010, Araha.17647s0003, Araha.17825s0002, Araha.18004s0002, Araha.18278s0009, Araha.18696s0011, Araha.1871s0011, Araha.1893s0003, Araha.1893s0008, Araha.19321s0010, Araha.20436s0002, Araha.2120s0004, Araha.2120s0005, Araha.21384s0001, Araha.2152s0017, Araha.2167s0008, Araha.21995s0002, Araha.22283s0002,
Araha.23208s0005, Araha.23368s0008, Araha.2389s0015, Araha.24237s0006, Araha.24854s0001, Araha.2490s0019, Araha.2504s0014, Araha.25874s0012, Araha.2637s0006, Araha.2637s0007, Araha.2722s0006, Araha.27301s0001, Araha.27482s0001, Araha.28272s0006, Araha.2878s0020, Araha.3034s0043, Araha.3093s0030, Araha.3093s0031, Araha.3105s0030, Araha.3105s0031, Araha.3111s0008, Araha.3134s0013, Araha.3199s0023, Araha.3287s0001, Araha.3287s0021,
Araha.3301s0003, Araha.33049s0011, Araha.35519s0002, Araha.3696s0005, Araha.3702s0008, Araha.3712s0001, Araha.37983s0004, Araha.38628s0002, Araha.39620s0002, Araha.4027s0010, Araha.41394s0004, Araha.4168s0002, Araha.4249s0012, Araha.4507s0002, Araha.4507s0003, Araha.4507s0011, Araha.4507s0012, Araha.4706s0001, Araha.4822s0006, Araha.4857s0001, Araha.56889s0001, Araha.6111s0001, Araha.6161s0010, Araha.6174s0031, Araha.6310s0001,
Araha.6678s0007, Araha.6812s0002, Araha.6832s0002, Araha.7254s0006, Araha.7612s0007, Araha.7654s0002, Araha.7654s0003, Araha.7767s0002, Araha.8309s0002, Araha.8490s0009, Araha.8671s0003, Araha.9041s0001, Araha.9041s0002, Araha.9097s0004, Araha.9617s0006, Araha.9679s0003, Araha.9679s0004, Araha.9773s0004, Araha.9891s0004
